Notch signaling pathway - Drosophila erecta
KEGG pathway der04330
Organism: Drosophila erecta (Eukaryotes > Animals > Insects > Diptera)
Derived from the reference map by orthology, which does not show that the pathway is active here.
Class: Environmental Information Processing > Signal transduction

Interactions and regulation (reference wiring, genes placed by orthology)
Key: -> activation, -| inhibition, => induced expression, =| repressed expression, --- binding, -+- dissociation, ..> indirect effect, -/- lost interaction, ... state change.
6546161 [FNG] -> N (inhibition)
N -> dx
N is linked to Su(H) via Notch intracellular domain
Su(H) --- Bx42
Su(H) => Hey
Delta -> N
Ser -> N (inhibition)
Tace -> N
numb -| N
the complex of aph-1 + Psn + pen-2 + Nct -> N
the complex of nej/Gcn5 + mam -> Su(H)
dsh -| N
spen -| Su(H)
the complex of HDAC1 + CtBP + H -| Su(H)
the complex of HDAC1 + gro + H -| Su(H)
the complex of HDAC1 + 6544988 [CIR] -| Su(H)
Atx-1 -| Su(H)

Genes
Delta (6553813): neurogenic locus protein delta [K06051]
Ser (6554646): protein serrate [K06052]
6546161: fringe glycosyltransferase [K05948; EC 2.4.1.222]
N (6549760): neurogenic locus Notch protein [K02599]
Su(H) (6543402): suppressor of hairless protein [K06053]
Hey (6542436): hairy/enhancer-of-split related with YRPW motif protein [K09091]
dsh (6551427): segment polarity protein dishevelled [K02353]
numb (6542825): protein numb isoform X1 [K06057]
dx (6551543): protein deltex [K06058; EC 2.3.2.27]
Tace (6554190): ADAM 17-like protease [K06059; EC 3.4.24.86]
Psn (6545885): presenilin homolog isoform X2 [K04505; EC 3.4.23.-]
pen-2 (6547070): gamma-secretase subunit pen-2 [K06170]
Nct (6554423): nicastrin isoform X2 [K06171]
aph-1 (6542599): gamma-secretase subunit Aph-1 [K06172]
mam (6549627): neurogenic protein mastermind [K06061]
nej (6551725): histone acetyltransferase p300 isoform X2 [K04498; EC 2.3.1.48]
Gcn5 (6545308): histone acetyltransferase KAT2A [K06062; EC 2.3.1.48]
Bx42 (6549896): puff-specific protein Bx42 [K06063]
H (6553599): protein hairless [K06064]
CtBP (6552576): C-terminal-binding protein isoform X4 [K04496; EC 1.1.1.428]
gro (6554410): protein groucho isoform X1 [K04497]
6544988: corepressor interacting with RBPJ 1 [K06066]
spen (6540971): protein split ends isoform X7 [K25100]
HDAC1 (6543948): histone deacetylase Rpd3 [K06067; EC 3.5.1.98]
Atx-1 (6551642): uncharacterized protein LOC6551642 [K23616]
